Riboflavin biosynthesis in Leptospira brenneri

Class: Cofactor biosynthesis. Proteins placed by automatic annotation (unreviewed entries).

Sub-pathway: 2-hydroxy-3-oxobutyl phosphate from D-ribulose 5-phosphate
Step 1 of 1: 3,4-dihydroxy-2-butanone-4-phosphate synthase (EC 4.1.99.12); GTP cyclohydrolase II (EC 3.5.4.25). Genes: ribBA (EHQ30_14415, A0A2M9Y2Z6)
  D-ribulose 5-phosphate = (2S)-2-hydroxy-3-oxobutyl phosphate + formate + H(+) [RHEA:18457]
  GTP + 4 H2O = 2,5-diamino-6-hydroxy-4-(5-phosphoribosylamino)-pyrimidine + formate + 2 phosphate + 3 H(+) [RHEA:23704]

Sub-pathway: riboflavin from 2-hydroxy-3-oxobutyl phosphate and 5-amino-6-(D-ribitylamino)uracil
Step 1 of 2: 6,7-dimethyl-8-ribityllumazine synthase (EC 2.5.1.78). Genes: ribH (EHQ30_18210, A0A2M9Y295)
  (2S)-2-hydroxy-3-oxobutyl phosphate + 5-amino-6-(D-ribitylamino)uracil = 6,7-dimethyl-8-(1-D-ribityl)lumazine + phosphate + 2 H2O + H(+) [RHEA:26152]
